L-isoleucine biosynthesis in Sulfitobacter alexandrii

Class: Amino-acid biosynthesis. Proteins placed by automatic annotation (unreviewed entries).

Sub-pathway: 2-oxobutanoate from L-threonine
Step 1 of 1: threonine ammonia-lyase (EC 4.3.1.19). Genes: ilvA (BOO69_18220, A0A1J0WMV5)
  L-threonine = 2-oxobutanoate + NH4(+) [RHEA:22108]

Sub-pathway: 2-oxobutanoate from pyruvate
Step 1 of 3: (R)-citramalate synthase (EC 2.3.3.21). Genes: BOO69_10315 (A0A1J0WHH9)
  pyruvate + acetyl-CoA + H2O = (3R)-citramalate + CoA + H(+) [RHEA:19045]

Sub-pathway: L-isoleucine from 2-oxobutanoate
Step 1 of 4: acetolactate synthase (EC 2.2.1.6). Genes: BOO69_09775 (A0A1J0WH76), BOO69_09780 (A0A1J0WHM3)
  2 pyruvate + H(+) = (2S)-2-acetolactate + CO2 [RHEA:25249]
Step 2 of 4: ketol-acid reductoisomerase (NADP(+)) (EC 1.1.1.86); ketol-acid reductoisomerase [NAD(P)(+)] (EC 1.1.1.383). Genes: ilvC (BOO69_06020, A0A1J0WFR2)
  (2R)-2,3-dihydroxy-3-methylbutanoate + NADP(+) = (2S)-2-acetolactate + NADPH + H(+) [RHEA:22068]
  (2R,3R)-2,3-dihydroxy-3-methylpentanoate + NADP(+) = (S)-2-ethyl-2-hydroxy-3-oxobutanoate + NADPH + H(+) [RHEA:13493]
Step 3 of 4: dihydroxy-acid dehydratase (EC 4.2.1.9). Genes: ilvD (BOO69_16980, A0A1J0WKN5)
  (2R,3R)-2,3-dihydroxy-3-methylpentanoate = (S)-3-methyl-2-oxopentanoate + H2O [RHEA:27694]
  (2R)-2,3-dihydroxy-3-methylbutanoate = 3-methyl-2-oxobutanoate + H2O [RHEA:24809]
Step 4 of 4: branched-chain-amino-acid transaminase (EC 2.6.1.42). Genes: ilvE (BOO69_00510, A0A1J0WCL8)
  L-isoleucine + 2-oxoglutarate = (S)-3-methyl-2-oxopentanoate + L-glutamate [RHEA:24801]
  L-leucine + 2-oxoglutarate = 4-methyl-2-oxopentanoate + L-glutamate [RHEA:18321]
  L-valine + 2-oxoglutarate = 3-methyl-2-oxobutanoate + L-glutamate [RHEA:24813]
